L-valine degradation in Paraburkholderia ultramafica

Class: Amino-acid degradation. Proteins placed by automatic annotation (unreviewed entries).

Member: 3-hydroxyisobutyrate dehydrogenase (EC 1.1.1.31). Genes: mmsB (LMG28614_05291, A0A6S7CYC4)
  3-hydroxy-2-methylpropanoate + NAD(+) = 2-methyl-3-oxopropanoate + NADH + H(+) [RHEA:17681]
